A KEGG organism pathway
Organism: Streptomyces griseoviridis (Prokaryotes > Bacteria > Actinomycetota > Streptomyces)
The steps and any description are KEGG's general ones. This genome's genes are matched to them by orthology.

[Reaction sequence 1]
1) Acetyl-CoA + Oxaloacetate <=> Citrate. Citrate + CoA <=> Acetyl-CoA + H2O + Oxaloacetate (R00351, EC 2.3.3.1, 2.3.3.5). Catalysed by citrate synthase: ELQ87_10575, ELQ87_21770, ELQ87_24975; 2-methylcitrate synthase: ELQ87_02230.
2) Citrate <=> cis-Aconitate. Citrate <=> cis-Aconitate + H2O (R01325, EC 4.2.1.3). Catalysed by aconitate hydratase A / 2-methylisocitrate dehydratase: acnA (ELQ87_09230).
3) cis-Aconitate <=> Isocitrate. Isocitrate <=> cis-Aconitate + H2O (R01900, EC 4.2.1.3). Catalysed by aconitate hydratase A / 2-methylisocitrate dehydratase: acnA.
4) Isocitrate => Glyoxylate. Isocitrate <=> Succinate + Glyoxylate (R00479, EC 4.1.3.1). Catalysed by isocitrate/methylisocitrate lyase: aceA (ELQ87_02195).
5) Acetyl-CoA + Glyoxylate <=> (S)-Malate. (S)-Malate + CoA <=> Acetyl-CoA + H2O + Glyoxylate (R00472, EC 2.3.3.9). Catalysed by malate synthase: aceB (ELQ87_02200), ELQ87_07220.
6) (S)-Malate <=> Oxaloacetate. (S)-Malate + NAD+ <=> Oxaloacetate + NADH + H+ (R00342, EC 1.1.1.37). Catalysed by malate dehydrogenase: ELQ87_15340.

[Reaction sequence 2]
1) Propanoyl-CoA => (S)-Methylmalonyl-CoA. ATP + Propanoyl-CoA + HCO3- <=> ADP + Orthophosphate + (S)-Methylmalonyl-CoA (R01859, EC 6.4.1.3). Catalysed by acetyl-CoA/propionyl-CoA/long-chain acyl-CoA carboxylase, biotin carboxylase, biotin carboxyl carrier protein: ELQ87_14690; propionyl-CoA/long-chain acyl-CoA carboxylase carboxyl transferase subunit: ELQ87_14665; acyl-CoA carboxylase epsilon subunit: ELQ87_14670.
2) (S)-Methylmalonyl-CoA => (R)-Methylmalonyl-CoA. (R)-Methylmalonyl-CoA <=> (S)-Methylmalonyl-CoA (R02765, EC 5.1.99.1). Catalysed by methylmalonyl-CoA/ethylmalonyl-CoA epimerase: mce (ELQ87_12680), ELQ87_34855.
3) (R)-Methylmalonyl-CoA <=> Succinyl-CoA (R00833, EC 5.4.99.2). Catalysed by methylmalonyl-CoA mutase: ELQ87_38195, ELQ87_38200.

[Further reactions]
Acetyl-CoA => Acetoacetyl-CoA. 2 Acetyl-CoA <=> CoA + Acetoacetyl-CoA (R00238, EC 2.3.1.9). Catalysed by acetyl-CoA C-acetyltransferase: ELQ87_03900, ELQ87_05465, ELQ87_12675, ELQ87_16700, ELQ87_23055, ELQ87_36535.
(2S)-Ethylmalonyl-CoA <=> (2R)-Ethylmalonyl-CoA (R09979, EC 5.1.99.1). Catalysed by methylmalonyl-CoA/ethylmalonyl-CoA epimerase: mce, ELQ87_34855.
(2R)-Ethylmalonyl-CoA <=> (2S)-Methylsuccinyl-CoA (R09292, EC 5.4.99.63). Catalysed by ethylmalonyl-CoA mutase: ELQ87_06720.
2-Phosphoglycolate => Glycolate. 2-Phosphoglycolate + H2O <=> Glycolate + Orthophosphate (R01334, EC 3.1.3.18). Catalysed by phosphoglycolate phosphatase: ELQ87_07885, ELQ87_21515.
Glycolate + Oxygen <=> Glyoxylate + Hydrogen peroxide (R00475, EC 1.1.3.15). Catalysed by glycolate dehydrogenase FAD-linked subunit: ELQ87_01065, ELQ87_23945.
Hydrogen peroxide => Oxygen. 2 Hydrogen peroxide <=> Oxygen + 2 H2O (R00009, EC 1.11.1.6). Catalysed by catalase: ELQ87_14130.
Glycine => L-Serine. 5,10-Methylenetetrahydrofolate + Glycine + H2O <=> Tetrahydrofolate + L-Serine (R00945, EC 2.1.2.1). Catalysed by glycine hydroxymethyltransferase: ELQ87_12220, ELQ87_12815, ELQ87_15235.
Glycine => Ammonia. Glycine + Tetrahydrofolate + NAD+ <=> 5,10-Methylenetetrahydrofolate + Ammonia + CO2 + NADH + H+ (R01221, EC 1.4.1.27). Catalysed by glycine cleavage system P protein (glycine dehydrogenase): gcvP (ELQ87_32955); dihydrolipoyl dehydrogenase: lpdA (ELQ87_28425); glycine cleavage system T protein (aminomethyltransferase): gcvT (ELQ87_12210); glycine cleavage system H protein: gcvH (ELQ87_12215), gcvH (ELQ87_20280).
Glyoxylate => 2-Hydroxy-3-oxopropanoate. 2 Glyoxylate <=> 2-Hydroxy-3-oxopropanoate + CO2 (R00013, EC 4.1.1.47). Catalysed by tartronate-semialdehyde synthase: gcl (ELQ87_07340).
Formate <=> CO2. Formate + NAD+ <=> H+ + CO2 + NADH (R00519, EC 1.17.1.9). Catalysed by formate dehydrogenase: ELQ87_10075; formate dehydrogenase subunit gamma: ELQ87_31240.
Formyl-CoA => Oxalyl-CoA + Formate. Formyl-CoA + Oxalate <=> Formate + Oxalyl-CoA (R07290, EC 2.8.3.16). Catalysed by formyl-CoA transferase: frc (ELQ87_06285).
2-Oxoglutarate + Glyoxylate => 2-Hydroxy-3-oxoadipate. 2-Hydroxy-3-oxoadipate + CO2 <=> 2-Oxoglutarate + Glyoxylate (R00474, EC 2.2.1.5). Catalysed by multifunctional 2-oxoglutarate metabolism enzyme: ELQ87_13040.
Glycolate => Glyoxylate. Glycolate + Acceptor <=> Glyoxylate + Reduced acceptor (R00476, EC 1.1.99.14). Catalysed by glycolate dehydrogenase FAD-linked subunit: ELQ87_01065, ELQ87_23945.
L-Glutamate => L-Glutamine. ATP + L-Glutamate + Ammonia <=> ADP + Orthophosphate + L-Glutamine (R00253, EC 6.3.1.2). Catalysed by glutamine synthetase: glnA (ELQ87_28165), ELQ87_28295, glnA (ELQ87_28335), ELQ87_31660.
Hydroxypyruvate <=> 2-Hydroxy-3-oxopropanoate (R01394, EC 5.3.1.22). Catalysed by hydroxypyruvate isomerase: ELQ87_07330.
D-Glycerate <=> 2-Hydroxy-3-oxopropanoate. D-Glycerate + NAD+ <=> 2-Hydroxy-3-oxopropanoate + NADH + H+ (R01745, EC 1.1.1.60). Catalysed by 2-hydroxy-3-oxopropionate reductase: ELQ87_07335.
D-Glycerate <=> 2-Hydroxy-3-oxopropanoate. D-Glycerate + NADP+ <=> 2-Hydroxy-3-oxopropanoate + NADPH + H+ (R01747, EC 1.1.1.60). Catalysed by 2-hydroxy-3-oxopropionate reductase: ELQ87_07335.
D-Glycerate => 2-Phospho-D-glycerate. D-Glycerate + ATP <=> 2-Phospho-D-glycerate + ADP (R08572, EC 2.7.1.165). Catalysed by glycerate 2-kinase: ELQ87_06750.
Acetate => Acetyl-CoA. ATP + Acetate + CoA <=> AMP + Diphosphate + Acetyl-CoA (R00235, EC 6.2.1.1). Catalysed by acetyl-CoA synthetase: ELQ87_07355, acs (ELQ87_17725), ELQ87_39010.
4-Hydroxy-2-oxoglutarate <=> Pyruvate + Glyoxylate (R00470, EC 4.1.3.42). Catalysed by 2-dehydro-3-deoxyphosphogluconate aldolase / (4S)-4-hydroxy-2-oxoglutarate aldolase: eda (ELQ87_27850).
N-Formylderivatives => Formate. 10-Formyltetrahydrofolate + H2O <=> Formate + Tetrahydrofolate (R00944, EC 3.5.1.10). Catalysed by formyltetrahydrofolate deformylase: purU (ELQ87_21895).

[Compounds on the reference map, across all species]
Oxygen; CO2; Ammonia; Pyruvate; Acetyl-CoA; L-Glutamate; 2-Oxoglutarate; Hydrogen peroxide; Acetate; Oxaloacetate; Glycine; Succinate; Glyoxylate; L-Aspartate; Formate; L-Glutamine; L-Serine; Succinyl-CoA; Propanoyl-CoA; Glycerone phosphate; Butanoyl-CoA; (S)-Malate; Citrate; Glycolate; Hydroxypyruvate; 3-Phospho-D-glycerate; Oxalate; D-Glycerate; Glycolaldehyde; Isocitrate; Oxalyl-CoA; Acetoacetyl-CoA; cis-Aconitate; meso-Tartaric acid; 2-Phospho-D-glycerate; (S)-Methylmalonyl-CoA; Formyl-CoA; Crotonoyl-CoA; Pentanoyl-CoA; (R,R)-Tartaric acid; Dihydroxyfumarate; 2-Phosphoglycolate; 4-Hydroxy-2-oxoglutarate; 2-Hydroxy-3-oxopropanoate; D-Ribulose 1,5-bisphosphate; (R)-Methylmalonyl-CoA; Ethylene glycol; Mesaconate; 3-Ethylmalate; 3-Oxalomalate; 3-Propylmalate; Formyl phosphate; 2-Hydroxy-3-oxoadipate; 2-Hydroxy-3-oxosuccinate; trans-2,3-Epoxysuccinate; (R)-3-Hydroxybutanoyl-CoA; L-threo-3-Methylaspartate; L-Malyl-CoA; Iminoaspartate; L-erythro-3-Methylmalyl-CoA; 2-Methylfumaryl-CoA; N-Formylderivatives; (2S)-Ethylmalonyl-CoA; (2S)-Methylsuccinyl-CoA; D-erythro-3-Hydroxyaspartate; (2R)-Ethylmalonyl-CoA; D-Ribulose 1-phosphate

The pathway described above: Glyoxylate and dicarboxylate metabolism - Streptomyces griseoviridis
KEGG pathway sgd00630
Class: Metabolism > Carbohydrate metabolism

[Modules complete in this genome]
Glyoxylate cycle (M00012)
Propanoyl-CoA metabolism, propanoyl-CoA => succinyl-CoA (M00741)
Glycine cleavage system (M00621)

[Related pathways]
Glycolysis / Gluconeogenesis; Citrate cycle (TCA cycle); Pentose phosphate pathway; Ascorbate and aldarate metabolism; Fatty acid degradation; Purine metabolism; Alanine, aspartate and glutamate metabolism; Glycine, serine and threonine metabolism; Cysteine and methionine metabolism; Pyruvate metabolism; Carbon fixation by Calvin cycle; Vitamin B6 metabolism; Nitrogen metabolism
